DNA replication in Spirosoma linguale DSM 74

Class: Genetic information processing. Proteins placed by automatic annotation (unreviewed entries).

Member: ribonucleoside-diphosphate reductase (EC 1.17.4.1). Genes: Slin_6359 (D2QU36)
  a 2'-deoxyribonucleoside 5'-diphosphate + [thioredoxin]-disulfide + H2O = a ribonucleoside 5'-diphosphate + [thioredoxin]-dithiol [RHEA:23252]
Other members. Genes: Slin_5045 (D2QD14)
